A KEGG organism pathway
Organism: Malania oleifera (Eukaryotes > Plants > Eudicots > Ximeniaceae)
Projected from a reference pathway through KEGG orthologs, so not all of it need apply to this organism.

## Reaction sequence 1
(1) beta-D-Glucose 6-phosphate => D-Glucono-1,5-lactone 6-phosphate. beta-D-Glucose 6-phosphate + NADP+ <=> D-Glucono-1,5-lactone 6-phosphate + NADPH + H+ (R02736, EC 1.1.1.363, 1.1.1.49). Catalysed by glucose-6-phosphate 1-dehydrogenase: 131144802, 131149424, 131154382, 131167831. Alternatively: beta-D-Glucose 6-phosphate + NAD+ <=> D-Glucono-1,5-lactone 6-phosphate + NADH + H+ (R10907, EC 1.1.1.363). Catalysed by glucose-6-phosphate 1-dehydrogenase: 131144802, 131149424, 131154382, 131167831.
(2) D-Glucono-1,5-lactone 6-phosphate => 6-Phospho-D-gluconate. D-Glucono-1,5-lactone 6-phosphate + H2O <=> 6-Phospho-D-gluconate (R02035, EC 3.1.1.31). Catalysed by 6-phosphogluconolactonase: 131145625, 131154051, 131154263.
(3) 6-Phospho-D-gluconate => D-Ribulose 5-phosphate. 6-Phospho-D-gluconate + NADP+ <=> D-Ribulose 5-phosphate + CO2 + NADPH + H+ (R01528, EC 1.1.1.44). Catalysed by 6-phosphogluconate dehydrogenase: 131154567, 131158434. Alternatively: 6-Phospho-D-gluconate + NAD+ <=> D-Ribulose 5-phosphate + CO2 + NADH + H+ (R10221, EC 1.1.1.343). Catalysed by 6-phosphogluconate dehydrogenase: 131154567, 131158434.
(4) D-Ribulose 5-phosphate <=> D-Xylulose 5-phosphate (R01529, EC 5.1.3.1). Catalysed by ribulose-phosphate 3-epimerase: 131146982, 131168273.
(5) From the product of step 3: D-Ribulose 5-phosphate <=> D-Ribose 5-phosphate. D-Ribose 5-phosphate <=> D-Ribulose 5-phosphate (R01056, EC 5.3.1.6). Catalysed by ribose 5-phosphate isomerase A: 131152661, 131153085.
(6) D-Ribose 5-phosphate + D-Xylulose 5-phosphate <=> Sedoheptulose 7-phosphate + D-Glyceraldehyde 3-phosphate. Sedoheptulose 7-phosphate + D-Glyceraldehyde 3-phosphate <=> D-Ribose 5-phosphate + D-Xylulose 5-phosphate (R01641, EC 2.2.1.1). Catalysed by transketolase: 131146929, 131165782, 131166524.
(7) Sedoheptulose 7-phosphate + D-Glyceraldehyde 3-phosphate <=> D-Erythrose 4-phosphate + D-Fructose 6-phosphate (R08575, EC 2.2.1.2). Catalysed by transaldolase: 131145046, 131163850.
(8) D-Erythrose 4-phosphate + D-Xylulose 5-phosphate <=> D-Fructose 6-phosphate + D-Glyceraldehyde 3-phosphate. D-Fructose 6-phosphate + D-Glyceraldehyde 3-phosphate <=> D-Erythrose 4-phosphate + D-Xylulose 5-phosphate (R01067, EC 2.2.1.1). Catalysed by transketolase: 131146929, 131165782, 131166524.
(9) D-Fructose 6-phosphate <=> alpha-D-Glucose 6-phosphate. alpha-D-Glucose 6-phosphate <=> D-Fructose 6-phosphate (R13199, EC 5.3.1.9). Catalysed by glucose-6-phosphate isomerase: 131155437, 131161572, 131163006.
(10) alpha-D-Glucose 6-phosphate <=> beta-D-Glucose 6-phosphate (R02739, EC 5.3.1.9). Catalysed by glucose-6-phosphate isomerase: 131155437, 131161572, 131163006.

## Further reactions
D-Fructose 6-phosphate => D-Fructose 1,6-bisphosphate. ATP + D-Fructose 6-phosphate <=> ADP + D-Fructose 1,6-bisphosphate (R00756, EC 2.7.1.11). Catalysed by 6-phosphofructokinase 1: 131150321, 131151085, 131157555, 131159326, 131160647, 131164212, 131168320.
D-Fructose 1,6-bisphosphate <=> D-Glyceraldehyde 3-phosphate. D-Fructose 1,6-bisphosphate <=> Glycerone phosphate + D-Glyceraldehyde 3-phosphate (R01068, EC 4.1.2.13). Catalysed by fructose-bisphosphate aldolase, class I: 131146787, 131149841, 131156439, 131167959, 131168012.
D-Ribose 5-phosphate <=> 5-Phospho-alpha-D-ribose 1-diphosphate. ATP + D-Ribose 5-phosphate <=> AMP + 5-Phospho-alpha-D-ribose 1-diphosphate (R01049, EC 2.7.6.1). Catalysed by ribose-phosphate pyrophosphokinase: 131163888, 131166134.
D-Glyceraldehyde 3-phosphate => 3-Phospho-D-glycerate. D-Glyceraldehyde 3-phosphate + NADP+ + H2O <=> 3-Phospho-D-glycerate + NADPH + H+ (R01058, EC 1.2.1.9). Catalysed by glyceraldehyde-3-phosphate dehydrogenase (NADP+): 131150546, 131158865.
D-Fructose 6-phosphate <=> D-Fructose 1,6-bisphosphate. Diphosphate + D-Fructose 6-phosphate <=> Orthophosphate + D-Fructose 1,6-bisphosphate (R00764, EC 2.7.1.90). Catalysed by diphosphate-dependent phosphofructokinase: 131148307, 131153646, 131162972.
D-Fructose 1,6-bisphosphate => D-Fructose 6-phosphate. D-Fructose 1,6-bisphosphate + H2O <=> D-Fructose 6-phosphate + Orthophosphate (R00762, EC 3.1.3.11). Catalysed by fructose-1,6-bisphosphatase I: 131161608, 131164896, 131168584.
alpha-D-Glucose 6-phosphate <=> beta-D-Fructose 6-phosphate (R02740, EC 5.3.1.9). Catalysed by glucose-6-phosphate isomerase: 131155437, 131161572, 131163006.
D-Gluconic acid => 6-Phospho-D-gluconate. ATP + D-Gluconic acid <=> ADP + 6-Phospho-D-gluconate (R01737, EC 2.7.1.12). Catalysed by gluconokinase: 131151924.
D-Ribose <=> D-Ribose 5-phosphate. ATP + D-Ribose <=> ADP + D-Ribose 5-phosphate (R01051, EC 2.7.1.15). Catalysed by ribokinase: 131165568.
alpha-D-Ribose 1-phosphate <=> D-Ribose 5-phosphate (R01057, EC 5.4.2.2). Catalysed by phosphoglucomutase: 131145979, 131152862.
Deoxyribose <=> 2-Deoxy-D-ribose 5-phosphate. 2-Deoxy-D-ribose 5-phosphate + ADP <=> Deoxyribose + ATP (R02750, EC 2.7.1.15). Catalysed by ribokinase: 131165568.

This pathway is Pentose phosphate pathway - Malania oleifera.
KEGG pathway mof00030
Class: Metabolism > Carbohydrate metabolism

The pentose phosphate pathway is a process of glucose turnover that produces NADPH as reducing equivalents and pentoses as essential parts of nucleotides. There are two different phases in the pathway. One is irreversible oxidative phase in which glucose-6P is converted to ribulose-5P by oxidative decarboxylation, and NADPH is generated. The other is reversible non-oxidative phase in which phosphorylated sugars are interconverted to generate xylulose-5P, ribulose-5P, and ribose-5P. Phosphoribosyl pyrophosphate (PRPP) formed from ribose-5P is an activated compound used in the biosynthesis of histidine and purine/pyrimidine nucleotides. This pathway map also shows the Entner-Doudoroff pathway where 6-P-gluconate is dehydrated and then cleaved into pyruvate and glyceraldehyde-3P.

## Modules complete in this genome
Pentose phosphate pathway (Pentose phosphate cycle) (M00004)
PRPP biosynthesis, ribose-5P => PRPP (M00005)
Pentose phosphate pathway, oxidative phase, glucose-6P => ribulose-5P (M00006)
Pentose phosphate pathway, non-oxidative phase, fructose-6P => ribose-5P (M00007)
